L-proline biosynthesis in Providencia rustigianii DSM 4541

Class: Amino-acid biosynthesis. Proteins placed by automatic annotation (unreviewed entries).

Sub-pathway: L-glutamate 5-semialdehyde from L-glutamate
Step 1 of 2: glutamate 5-kinase (EC 2.7.2.11). Genes: proB (PROVRUST_07615, D1P5V2)
  L-glutamate + ATP = L-glutamyl 5-phosphate + ADP [RHEA:14877]
Step 2 of 2: glutamate-5-semialdehyde dehydrogenase (EC 1.2.1.41). Genes: proA (PROVRUST_07614, D1P5V1)
  L-glutamate 5-semialdehyde + phosphate + NADP(+) = L-glutamyl 5-phosphate + NADPH + H(+) [RHEA:19541]

Sub-pathway: L-proline from L-glutamate 5-semialdehyde
Step 1 of 1: pyrroline-5-carboxylate reductase (EC 1.5.1.2). Genes: proC (PROVRUST_07648, D1P5Y5)
  L-proline + NAD(+) = (S)-1-pyrroline-5-carboxylate + NADH + 2 H(+) [RHEA:14105]
  L-proline + NADP(+) = (S)-1-pyrroline-5-carboxylate + NADPH + 2 H(+) [RHEA:14109]
